Tyrosine, Tryptophan, and Phenylalanine Metabolism in Leptolyngbya ohadii IS1
Subsystem of EMBL GEMs Leptolyngbya ohadii IS1, a genome-scale metabolic model of Leptolyngbya ohadii IS1. It holds 17 reactions and 25 genes.
The model file names no subsystems; reactions are grouped by the subsystem or pathway that their identifiers have in BiGG, VMH, KEGG or MetaCyc, so a group may be only a fragment of its pathway.

1. 3-deoxy-D-arabino-heptulosonate 7-phosphate synthetase, EC 2.5.1.54
   D-Erythrose 4-phosphate + H2O + Phosphoenolpyruvate -> 2-Dehydro-3-deoxy-D-arabino-heptonate 7-phosphate + Phosphate  (cytosol)
   Genes: WP_088891401.1 or WP_088892040.1

2. 3-dehydroquinate synthase, EC 4.2.3.4
   2-Dehydro-3-deoxy-D-arabino-heptonate 7-phosphate -> 3-Dehydroquinate + Phosphate  (cytosol)
   Genes: WP_088891030.1 or WP_088893523.1

3. 3-dehydroquinate dehydratase, irreversible, EC 4.2.1.10
   3-Dehydroquinate -> 3-Dehydroshikimate + H2O  (cytosol)
   Genes: WP_088890905.1

4. Shikimate dehydrogenase, EC 1.1.1.282
   3-Dehydroshikimate + H+ + Nicotinamide adenine dinucleotide phosphate - reduced <-> Nicotinamide adenine dinucleotide phosphate + Shikimate  (cytosol)
   Genes: WP_088894521.1

5. Shikimate kinase, EC 2.7.1.71
   ATP + Shikimate -> ADP + H+ + Shikimate 5-phosphate  (cytosol)

6. 3-phosphoshikimate 1-carboxyvinyltransferase, EC 2.5.1.19
   Phosphoenolpyruvate + Shikimate 5-phosphate <-> 5-O-(1-Carboxyvinyl)-3-phosphoshikimate + Phosphate  (cytosol)
   Genes: WP_088892203.1

7. Chorismate synthase, EC 4.2.3.5
   5-O-(1-Carboxyvinyl)-3-phosphoshikimate -> Chorismate + Phosphate  (cytosol)
   Genes: WP_088892252.1

8. Anthranilate synthase, EC 4.1.3.27
   Chorismate + L-Glutamine -> Anthranilate + L-Glutamate + H+ + Pyruvate  (cytosol)
   Genes: WP_088891039.1 or WP_088894540.1 or (WP_088891039.1 and WP_088893925.1)

9. Anthranilate phosphoribosyltransferase, EC 2.4.2.18
   Anthranilate + 5-Phospho-alpha-D-ribose 1-diphosphate -> Diphosphate + N-(5-Phospho-D-ribosyl)anthranilate  (cytosol)
   Genes: WP_088891039.1 or WP_088892696.1

10. Phosphoribosylanthranilate isomerase (irreversible), EC 5.3.1.24
   N-(5-Phospho-D-ribosyl)anthranilate -> 1-(2-Carboxyphenylamino)-1-deoxy-D-ribulose 5-phosphate  (cytosol)
   Genes: WP_088890116.1

11. Indole-3-glycerol-phosphate synthase, EC 4.1.1.48
   1-(2-Carboxyphenylamino)-1-deoxy-D-ribulose 5-phosphate + H+ -> C'-(3-Indolyl)-glycerol 3-phosphate + CO2 + H2O  (cytosol)
   Genes: WP_088890409.1

12. Tryptophan synthase (indoleglycerol phosphate), EC 4.2.1.20
   C'-(3-Indolyl)-glycerol 3-phosphate + L-Serine -> Glyceraldehyde 3-phosphate + H2O + L-Tryptophan  (cytosol)
   Genes: WP_088891370.1 and WP_088894088.1

13. Phenylalanine transaminase, EC 2.6.1.9
   2-Oxoglutarate + L-Phenylalanine <-> L-Glutamate + Phenylpyruvate  (cytosol)
   Genes: WP_088889095.1 or WP_088890210.1 or WP_088893694.1 or WP_088894016.1 or WP_088894248.1 or WP_088894526.1

14. Tyrosine transaminase, EC 2.6.1.1, 2.6.1.5, 2.6.1.57
   2-Oxoglutarate + L-Tyrosine <-> 3-(4-Hydroxyphenyl)pyruvate + L-Glutamate  (cytosol)
   Genes: WP_088890210.1 or WP_088893694.1 or WP_088894016.1 or WP_088894248.1 or WP_088894526.1

15. Chorismate mutase, EC 5.4.99.5
   Chorismate -> Prephenate  (cytosol)
   Genes: WP_088890279.1 or WP_088891401.1

16. Prephenate dehydrogenase, EC 1.3.1.12
   Nicotinamide adenine dinucleotide + Prephenate -> 3-(4-Hydroxyphenyl)pyruvate + CO2 + Nicotinamide adenine dinucleotide - reduced  (cytosol)
   Genes: WP_088893454.1

17. Prephenate dehydratase, EC 4.2.1.91
   H+ + Prephenate -> CO2 + H2O + Phenylpyruvate  (cytosol)
   Genes: WP_088891817.1

Genes: WP_088891039.1, WP_088892696.1, WP_088894540.1, WP_088893925.1, WP_088890279.1, WP_088891401.1, WP_088892252.1, WP_088892040.1, WP_088891030.1, WP_088893523.1, WP_088890905.1, WP_088890409.1, WP_088889095.1, WP_088890210.1, WP_088893694.1, WP_088894016.1, WP_088894248.1, WP_088894526.1, WP_088893454.1, WP_088891817.1, WP_088890116.1, WP_088892203.1, WP_088894521.1, WP_088891370.1, WP_088894088.1